A KEGG organism pathway
Organism: Bifidobacterium aquikefiricola (Prokaryotes > Bacteria > Actinomycetota > Bifidobacterium)
Projected from a reference pathway through KEGG orthologs, so not all of it need apply to this organism.
Only part of this genome's gene assignments is listed here.

## Reactions
  trans-3-Chloro-2-propene-1-ol => trans-3-Chloroallyl aldehyde. trans-3-Chloro-2-propene-1-ol + NAD+ <=> trans-3-Chloroallyl aldehyde + NADH + H+ (R05233, EC 1.1.1.1). Catalysed by acetaldehyde dehydrogenase / alcohol dehydrogenase: adhE (QN215_07455), adhE (QN215_09875).
  cis-3-Chloro-2-propene-1-ol => cis-3-Chloroallyl aldehyde. cis-3-Chloro-2-propene-1-ol + NAD+ <=> cis-3-Chloroallyl aldehyde + NADH + H+ (R05234, EC 1.1.1.1). Catalysed by acetaldehyde dehydrogenase / alcohol dehydrogenase: adhE.

The pathway described above: Chloroalkane and chloroalkene degradation - Bifidobacterium aquikefiricola
KEGG pathway baqk00625
Class: Metabolism > Xenobiotics biodegradation and metabolism
